Gut microbiome atlas model msp_0393: Amino sugar and nucleotide sugar metabolism
Organism: unclassified Ruminococcaceae (metagenomic species pangenome msp_0393)
19 reactions.
The model file names no subsystems; reactions are grouped by the subsystem or pathway that their identifiers have in BiGG, VMH, KEGG or MetaCyc, so a group may be only a fragment of its pathway.

1. Hexosaminidase, EC 3.2.1.52
   H2O + Chitobiose => 2 N-Acetyl-D-glucosamine  (cytosol)

2. ATP:N-acetyl-D-glucosamine 6-phosphotransferase, EC 2.7.1.59
   ATP + N-Acetyl-D-glucosamine => ADP + N-Acetyl-D-glucosamine 6-phosphate  (cytosol)

3. N-Acetyl-D-glucosamine-6-phosphate amidohydrolase, EC 3.5.1.25
   H2O + N-Acetyl-D-glucosamine 6-phosphate => Acetate + D-Glucosamine phosphate  (cytosol)

4. D-Glucosamine-6-phosphate ketol-isomerase(deaminating), EC 3.5.99.6
   H2O + D-Glucosamine phosphate <=> NH3 + D-fructose-6-phosphate  (cytosol)

5. Acetyl-CoA:D-glucosamine-6-phosphate N-acetyltransferase, EC 2.3.1.4
   Acetyl-CoA + D-Glucosamine phosphate => CoA + H+ + N-Acetyl-D-glucosamine 6-phosphate  (cytosol)

6. D-Glucosamine 1-phosphate 1,6-phosphomutase, EC 5.4.2.10, 5.4.2.2
   D-Glucosamine1-phosphate <=> D-Glucosamine phosphate  (cytosol)

7. CTP:N-acylneuraminate cytidylyltransferase, EC 2.7.7.43
   CTP + Neu5Ac => PPi + CMP-N-acetylneuraminate  (cytosol)

8. ATP:D-glucosamine phosphotransferase, EC 2.7.1.1, 2.7.1.8
   ATP + GLUM => ADP + D-Glucosamine phosphate  (cytosol)

9. CDPglucose 4,6-hydro-lyase, EC 4.2.1.45
   CDP-glucose => H2O + CDP-4-dehydro-6-deoxy-D-glucose  (cytosol)

10. CTP:N-acylneuraminate cytidylyltransferase, EC 2.7.7.43
   CTP + NeuNGc => PPi + CMP-NeuNGc  (cytosol)

11. Acetyl-CoA:D-glucosamine-1-phosphate N-acetyltransferase, EC 2.3.1.157, 2.3.1.4
   Acetyl-CoA + D-Glucosamine1-phosphate => CoA + H+ + N-Acetyl-D-glucosamine1-phosphate  (cytosol)

12. UTP:N-acetyl-alpha-D-glucosamine-1-phosphate uridylyltransferase, EC 2.7.7.23
   UTP + N-Acetyl-D-glucosamine1-phosphate <=> PPi + UDP-N-acetylglucosamine  (cytosol)

13. UDP-N-acetyl-D-glucosamine 4-epimerase, EC 5.1.3.7
   UDP-N-acetylglucosamine <=> UDP-N-acetyl-D-galactosamine  (cytosol)

14. UDP-N-acetyl-D-glucosamine 2-epimerase, EC 5.1.3.14
   UDP-N-acetylglucosamine <=> UDP-N-acetyl-D-mannosamine  (cytosol)

15. rxn01953, EC 3.1.4.-, 5.1.3.14
   H2O + UDP-N-acetyl-D-mannosamine => UDP + N-Acetyl-D-mannosamine  (cytosol)

16. Phosphoenolpyruvate:UDP-N-acetyl-D-glucosamine, EC 2.5.1.7
   UDP-N-acetylglucosamine + Phosphoenolpyruvate <=> Phosphate + H+ + UDP-N-acetylglucosamine enolpyruvate  (cytosol)

17. UDP-N-acetylmuramate:NADP+ oxidoreductase, EC 1.1.1.158
   NADH + H+ + UDP-N-acetylglucosamine enolpyruvate => NAD + UDP-MurNAc  (cytosol)

18. UDP-N-acetylmuramate:NADP+ oxidoreductase, EC 1.1.1.158
   NADPH + H+ + UDP-N-acetylglucosamine enolpyruvate => NADP + UDP-MurNAc  (cytosol)

19. N-acetylmuramate 6-phosphate hydrolase, EC 4.2.1.126
   H2O + MurNAc 6-phosphate => D-Lactate + N-Acetyl-D-glucosamine 6-phosphate  (cytosol)